Organism: Mus musculus (translated from human by orthology)
Evidence: text mining, prediction, high-throughput screens or automatic expansion of pathway diagrams; not curated as such by hand

Text-mined or predicted regulation:
1. Kdm5b (Lysine-specific demethylase 5B) induces transcription of [this gene product] [IntAct, DoRothEA confidence D; PMID 24937458]
2. Snai1 (Zinc finger protein SNAI1) induces transcription of [this gene product] [ExTRI; PMID 22961986]
3. Transcription factors without a cited paper, each regulates transcription of [this gene product]: Cbx2, Mbd3, Pcgf2 [ReMap, DoRothEA confidence D]; Ctcf, E2f1, Egr1, Esr1, Gata3, Runx1, Stat1, Tp53 [PAZAR, DoRothEA confidence D]; Ep300 [ENCODE-distal]; Foxa1 [ARACNe-GTEx, HOCOMOCO, PAZAR, DoRothEA confidence B]; Tfap2c [ARACNe-GTEx, PAZAR, DoRothEA confidence D]

Target: Esrp1
Identifier: F8WGU3